L-threonine biosynthesis in Paenibacillus nuruki

Class: Amino-acid biosynthesis. Proteins placed by automatic annotation (unreviewed entries).

Sub-pathway: L-threonine from L-aspartate
Step 1 of 5: aspartate kinase (EC 2.7.2.4). Genes: PTI45_03761 (A0A1E3KZR5), lysC (PTI45_01908, A0A1E3L4M6)
  L-aspartate + ATP = 4-phospho-L-aspartate + ADP [RHEA:23776]
Step 2 of 5: aspartate-semialdehyde dehydrogenase (EC 1.2.1.11). Genes: asd (PTI45_01909, A0A1E3L4L1)
  L-aspartate 4-semialdehyde + phosphate + NADP(+) = 4-phospho-L-aspartate + NADPH + H(+) [RHEA:24284]
Step 3 of 5: homoserine dehydrogenase (EC 1.1.1.3). Genes: PTI45_00003 (A0A1E3L9S0)
  L-homoserine + NADP(+) = L-aspartate 4-semialdehyde + NADPH + H(+) [RHEA:15761]
Step 4 of 5: homoserine kinase (EC 2.7.1.39). Genes: thrB (PTI45_00002, A0A1E3LBE2)
  L-homoserine + ATP = O-phospho-L-homoserine + ADP + H(+) [RHEA:13985]
Step 5 of 5: threonine synthase (EC 4.2.3.1). Genes: PTI45_04706 (A0A1E3KYH8), thrC (PTI45_02801, A0A1E3L1Y0)
  O-phospho-L-homoserine + H2O = L-threonine + phosphate [RHEA:10840]
